3',5'-cyclic AMP degradation in Rostratula benghalensis

Class: Purine metabolism. Proteins placed by automatic annotation (unreviewed entries).

Sub-pathway: AMP from 3',5'-cyclic AMP
Step 1 of 1: 3',5'-cyclic-AMP phosphodiesterase (EC 3.1.4.53). Genes: Pde4d_0 (ROSBEN_R11251, A0A7L0D0M9), Pde8b (ROSBEN_R10008, A0A7L0D969), Pde4b (ROSBEN_R02839, A0A7L0DMY6), Pde4d_1 (ROSBEN_R12972, A0A7L0DNA0)
  3',5'-cyclic AMP + H2O = AMP + H(+) [RHEA:25277]
